Folate biosynthesis in Niastella yeongjuensis DSM 17621
Subsystem of EMBL GEMs Niastella yeongjuensis DSM 17621, a genome-scale metabolic model of Niastella yeongjuensis DSM 17621. It holds 3 reactions and 3 genes.
The model file names no subsystems; reactions are grouped by the subsystem or pathway that their identifiers have in BiGG, VMH, KEGG or MetaCyc, so a group may be only a fragment of its pathway.

1. Dihydroneopterin aldolase
   Dihydroneopterin => Glycolaldehyde + 2 Amino 4 hydroxy 6 hydroxymethyl 7 8 dihydropteridine  (cytosol)
   Genes: WP_081197441.1

2. Dihydropteroate synthase
   4-Aminobenzoate + 2 Amino 4 hydroxy 6 hydroxymethyl 7 8 dihydropteridine => Dihydropteroate + H2O  (cytosol)
   Genes: WP_081203869.1

3. PABB, EC 2.6.1.85
   Chorismate + Ammonium => 4-amino-4-deoxychorismate + H2O  (cytosol)
   Genes: WP_081201157.1

Genes: WP_081197441.1, WP_081203869.1, WP_081201157.1